Organism: Chara braunii
Source: MapMan bin assignment (PLAZA 5.0)

C2C2 transcription factor superfamily (9):
CBR_g57652, CBR_g40868, CBR_g51017, CBR_g37571, CBR_g8223, CBR_g45962, CBR_g25960, CBR_g51273, CBR_g23534

Transcription factor (3):
CBR_g54574, CBR_g40769, CBR_g11019

Transcription factor (4):
CBR_g30137, CBR_g17647, CBR_g6607, CBR_g57605

Transcription factor (2):
CBR_g33980, CBR_g40773

Transcription factor (3):
MADS2, CBR_g21114, MADS1

Transcription factor (8):
CBR_g49431, CBR_g4019, CBR_g26503, CBR_g12340, CBR_g17829, CBR_g46910, CBR_g52069, CBR_g1074

Transcription factor (17):
CBR_g23663, CBR_g24107, CBR_g8738, CBR_g9045, CBR_g30214, CBR_g30215, CBR_g8736, CBR_g39512, CBR_g36670, CBR_g52030, CBR_g24052, CBR_g5575, CBR_g54012, CBR_g23661, CBR_g12241, CBR_g28558, CBR_g24084

Transcription factor (1):
CBR_g39673

Transcription factor (2):
CBR_g23394, CBR_g30039

Transcription factor (2):
CBR_g6552, CBR_g5658

MYB transcription factor superfamily (16):
CBR_g2777, CBR_g57032, CBR_g23791, CBR_g17970, CBR_g855, CBR_g18982, CBR_g26407, CBR_g34447, CBR_g66784, CBR_g4445, CBR_g50660, CBR_g15946, CBR_g40422, CBR_g8575, CBR_g31206, CBR_g3557

Transcription factor (2):
CBR_g29899, CBR_g49304

Transcription factor (2):
CBR_g12171 CBR_g4400

WRKY transcription factor activity (1):
CBR_g36945

Transcription factor (1):
CBR_g30089

Transcription factor (1):
CBR_g30364

Transcription factor (2):
CBR_g51328 CBR_g40845

Transcription factor (1):
CBR_g6559

Transcription factor (4):
CBR_g139, CBR_g137, CBR_g33928, CBR_g48708

Homeobox transcription factor superfamily (9):
CBR_g248, CBR_g32447, CBR_g3457, CBR_g36337, CBR_g36962, CBR_g39298, CBR_g39909, CBR_g4411, CBR_g6335

Transcription factor (11):
bHLH010, bHLH002, bHLH004, bHLH005, bHLH003, bHLH006, bHLH001, bHLH007, bHLH008, CBR_g8770, bHLH009

Transcription factor (1):
CBR_g41122

Transcription factor (2):
CBR_g18942, CBR_g8337

Phosphatase-type transcription factor (1):
CBR_g19345

Transcription factor (1):
CBR_g4506

Transcription factor (1):
CBR_g60061

Transcription factor (1):
CBR_g19916

BZIP transcription factor superfamily (13):
CBR_g2925, CBR_g46185, CBR_g8959, CBR_g23827, CBR_g67687, CBR_g29348, CBR_g22875, CBR_g10936, CBR_g2865, CBR_g29467, CBR_g18742, CBR_g30825, CBR_g55475

Transcription factor (2):
CBR_g20264 CBR_g29538

Transcription factor (3):
CBR_g45908 CBR_g4724 CBR_g6725

Transcription factor (2):
CBR_g72682, CBR_g40319

Transcription factor (1):
CBR_g16044

Transcription factor (1):
CBR_g30333

NF-Y transcription factor complex (4):
CBR_g34951, CBR_g39040, CBR_g39043, CBR_g8315

B3 transcription factor superfamily (2):
CBR_g17664, CBR_g21752

GRF-GIF transcription factor complex (2):
CBR_g66728, CBR_g3467

Repression (16):
CBR_g12608, CBR_g19005, CBR_g19452, CBR_g23063, CBR_g24300, CBR_g25753, CBR_g26384, CBR_g27887, CBR_g3071, CBR_g37146, CBR_g38451, CBR_g4207, CBR_g49108, CBR_g66703, CBR_g66706, CBR_g8879

Co-activator (3):
CBR_g39234, CBR_g41323, CBR_g49972

Co-activator (2):
CBR_g6578, CBR_g19202

Co-regulator (2):
CBR_g31644, CBR_g32422

NIN-like transcription factor superfamily (4):
CBR_g38148, CBR_g4065, CBR_g4618, CBR_g8875

AP2/ERF transcription factor superfamily (4):
CBR_g19184, CBR_g38383, CBR_g47090, CBR_g72686

AHL transcription factor superfamily (1):
CBR_g19406

Transcription factor (2):
CBR_g38866, CBR_g8229

MapMan bin: RNA biosynthesis > transcriptional regulation
Identifier: 15.5
Parent bin: RNA biosynthesis
Child terms with annotated genes: RNA biosynthesis > transcriptional regulation > C2C2 transcription factor superfamily (9); RNA biosynthesis > transcriptional regulation > transcription factor (E2F) (3); RNA biosynthesis > transcriptional regulation > transcription factor (EIL) (4); RNA biosynthesis > transcriptional regulation > transcription factor (HSF) (2); RNA biosynthesis > transcriptional regulation > transcription factor (MADS/AGL) (3); RNA biosynthesis > transcriptional regulation > transcription factor (C2H2-ZF) (8); RNA biosynthesis > transcriptional regulation > transcription factor (C3H-ZF) (17); RNA biosynthesis > transcriptional regulation > transcription factor (NAC) (1); RNA biosynthesis > transcriptional regulation > transcription factor (SBP) (2); RNA biosynthesis > transcriptional regulation > transcription factor (TCP) (2); RNA biosynthesis > transcriptional regulation > MYB  transcription factor superfamily (16); RNA biosynthesis > transcriptional regulation > transcription factor (Trihelix) (2); RNA biosynthesis > transcriptional regulation > transcription factor (TUB) (2); RNA biosynthesis > transcriptional regulation > WRKY transcription factor activity (1); RNA biosynthesis > transcriptional regulation > transcription factor (ARR-B) (1); RNA biosynthesis > transcriptional regulation > transcription factor (AS2/LOB) (1); RNA biosynthesis > transcriptional regulation > transcription factor (CAMTA) (2); RNA biosynthesis > transcriptional regulation > transcription factor (ELF3) (1); RNA biosynthesis > transcriptional regulation > transcription factor (PHD) (4); RNA biosynthesis > transcriptional regulation > Homeobox  transcription factor superfamily (9); RNA biosynthesis > transcriptional regulation > transcription factor (bHLH) (11); RNA biosynthesis > transcriptional regulation > transcription factor (S1Fa) (1); RNA biosynthesis > transcriptional regulation > transcription factor (BSD) (2); RNA biosynthesis > transcriptional regulation > phosphatase-type transcription factor (DBP) (1); RNA biosynthesis > transcriptional regulation > transcription factor (BZR) (1); RNA biosynthesis > transcriptional regulation > transcription factor (LFY) (1); RNA biosynthesis > transcriptional regulation > transcription factor (LIM) (1); RNA biosynthesis > transcriptional regulation > bZIP  transcription factor superfamily (13); RNA biosynthesis > transcriptional regulation > transcription factor (HRT) (2); RNA biosynthesis > transcriptional regulation > transcription factor (PLATZ) (3); RNA biosynthesis > transcriptional regulation > transcription factor (SRS) (2); RNA biosynthesis > transcriptional regulation > transcription factor (HUA2) (1); RNA biosynthesis > transcriptional regulation > transcription factor (DPB3) (1); RNA biosynthesis > transcriptional regulation > NF-Y transcription factor complex (4); RNA biosynthesis > transcriptional regulation > B3  transcription factor superfamily (2); RNA biosynthesis > transcriptional regulation > GRF-GIF transcription factor complex (2); RNA biosynthesis > transcriptional regulation > transcriptional repression (16); RNA biosynthesis > transcriptional regulation > transcriptional co-activator (BET/GTE) (3); RNA biosynthesis > transcriptional regulation > transcriptional co-activator (P15) (2); RNA biosynthesis > transcriptional regulation > transcriptional co-regulator (Pirin) (2); RNA biosynthesis > transcriptional regulation > NIN-like  transcription factor superfamily (4); RNA biosynthesis > transcriptional regulation > AP2/ERF  transcription factor superfamily (4); RNA biosynthesis > transcriptional regulation > AHL transcription factor superfamily (1); RNA biosynthesis > transcriptional regulation > transcription factor (TCX/CPP) (2)
